A KEGG organism pathway
Organism: Spiroplasma clarkii (Prokaryotes > Bacteria > Mycoplasmatota > Spiroplasma)
The steps and any description are KEGG's general ones. This genome's genes are matched to them by orthology.

Reactions:
- D-Glucose 1-phosphate <=> D-Glucose 6-phosphate (R08639, EC 5.4.2.2). Catalysed by phosphoglucomutase: manB (SCLARK_001487).
- D-Glucose => D-Glucose 6-phosphate. ATP + D-Glucose <=> ADP + D-Glucose 6-phosphate (R00299, EC 2.7.1.2). Catalysed by glucokinase: glk (SCLARK_00205), SCLARK_00864, glk1 (SCLARK_00998).

The pathway described above: Streptomycin biosynthesis - Spiroplasma clarkii
KEGG pathway scla00521
Class: Metabolism > Biosynthesis of other secondary metabolites

Streptomycin is an aminocyclitol-aminoglycoside antibiotic produced by Streptomyces griseus. Streptomycin consists of aminocyclitol (streptidine), 6-deoxyhexose (streptose), and N-methyl-L-glucosamine moieties, which are formed by independent biosynthetic pathways. All of the moieties are derived from D-glucose. The streptidine moiety is synthesized via myo-inositol, which is then oxidized at C-1 and transaminated to give scyllo-inosamine. After phosphorylation, the compound is transamidinated by arginine. The same procedure is repeated at the C-3 position. The streptose moiety is made from D-glucose via a dTDP-glucose pathway. The exact biosynthetic route for the N-methyl-L-glucosamine moiety is unknown, though the biosynthetic gene cluster have been proposed.
